EMBL GEMs Thiohalospira halophila DSM 15071 HL3: Purine metabolism
Organism: Thiohalospira halophila DSM 15071 HL3
3 reactions and 1 gene.
The model file names no subsystems; reactions are grouped by the subsystem or pathway that their identifiers have in BiGG, VMH, KEGG or MetaCyc, so a group may be only a fragment of its pathway.

reaction | equation | compartment | EC | gene rule | PMID
DADNK: Deoxyadenosine kinase | ATP + Deoxyadenosine -> ADP + DAMP + H+ | cytosol | 2.7.1.76 | - | -
DGNSK: Deoxyguanosine kinase | ATP + Deoxyguanosine -> ADP + DGMP + H+ | cytosol | 2.7.1.113, 2.7.1.145, 2.7.1.74 | WP_093427883.1 | -
GNNUC: Gnnuc | Guanosine + H2O -> Guanine + D-Ribose | cytosol | 3.2.2.8 | - | -